One subsystem of EMBL GEMs Sediminispirochaeta smaragdinae DSM 11293, a genome-scale metabolic model of Sediminispirochaeta smaragdinae DSM 11293: 3 reactions and 2 genes.
The model file names no subsystems; reactions are grouped by the subsystem or pathway that their identifiers have in BiGG, VMH, KEGG or MetaCyc, so a group may be only a fragment of its pathway.

- FMN + H+ + NADPH → NADP+ + Flavin mononucleotide reduced in the cytosol. FMN reductase  NADPH dependent, encoded by WP_013255692.1.
- H+ + NADH + Menaquinone 7 → NAD+ + Menaquinol 7 in the cytosol. NADH dehydrogenase  Menaquinone 7  no proton, encoded by WP_013254189.1.
- 2 H+ [cytosol] + Nitrate [cytosol] + Menaquinol 7 [cytosol] → H2O [cytosol] + Nitrite [cytosol] + 2 H+ [extracellular space] + Menaquinone 7 [cytosol]. Nitrate reductase, no gene assigned.

Subsystem: Membrane bioenergetics